Butanoate metabolism in Bacteroides caccae ERR1022396
Subsystem of AGORA2 Bacteroides caccae ERR1022396, a genome-scale metabolic model of Bacteroides caccae ERR1022396, version 2.01. It holds 3 reactions and 5 genes.

1. acetoin dehydrogenase complex (ACTNDH), EC 2.3.1.190
   (R)-Acetoin + CoA + NAD+ <-> Acetaldehyde + Acetyl-CoA + H+ + NADH  (cytosol)
   Genes: ERR1022396.contigs.RAST.CDS.4541 and ERR1022396.contigs.RAST.CDS.4544 and ERR1022396.contigs.RAST.CDS.4544 and ERR1022396.contigs.RAST.CDS.4543

2. Butyrate kinase, reversible (BUTKr), EC 2.7.2.7
   ATP + Butyrate <-> ADP + Butanoyl phosphate  (cytosol)
   Genes: ERR1022396.contigs.RAST.CDS.780

3. Phosphate butyryltransferase (EC 2.3.1.19) (PBUTT)
   Butanoyl-CoA + phosphate <-> Butanoyl phosphate + CoA  (cytosol)
   Genes: ERR1022396.contigs.RAST.CDS.779